Carbohydrate metabolism > oxidative pentose phosphate pathway > oxidative phase > 6-phosphogluconolactonase
Anthoceros agrestis, MapMan bin assignment (PLAZA 5.0)

Identifier: 3.9.1.2
Parent bin: Carbohydrate metabolism > oxidative pentose phosphate pathway > oxidative phase

Genes assigned to this bin (2):
- AagrBONN_evm.TU.Sc2ySwM_117.1387
- AagrBONN_evm.TU.Sc2ySwM_117.269
